Path2Models BMID000000140504: Propanoate metabolism
Organism: Theileria parva strain Muguga
4 reactions and 3 genes.
The model assigns no subsystems; reactions are grouped by the KEGG pathway of their KEGG reaction, so a group may be only a fragment of its pathway. Arrows are two-way because the pipeline did not curate directions.

- H(+) + AMP + propionyl-CoA(4-) ⇌ CoA + propanoyl-AMP(1-) in the intracellular. Propionyladenylate:CoA propionyltransferase (EC 6.2.1.1, 6.2.1.17), encoded by acsA [TP04_0219].
- H(+) + ATP + propionate ⇌ diphosphate(3-) + propanoyl-AMP(1-) in the intracellular. ATP:propanoate adenylyltransferase (EC 2.8.3.1, 6.2.1.1, 6.2.1.17), encoded by acsA [TP04_0219].
- ADP + phosphate + succinyl-CoA(5-) ⇌ CoA + succinate(2-) + ATP in the intracellular. Succinate:CoA ligase (ADP-forming) (EC 6.2.1.4, 6.2.1.5), encoded by SUCLA2 [TP01_0677] or scsA [TP04_0660].
- H(+) + CoA + succinate(2-) + GTP ⇌ GDP(2-) + phosphate + succinyl-CoA(5-) in the intracellular. Succinate:CoA ligase (GDP-forming) (EC 6.2.1.4), encoded by SUCLA2 [TP01_0677] or scsA [TP04_0660].

Genes: SUCLA2, scsA, acsA